Pathway: Chlorocyclohexane and chlorobenzene degradation - Beijerinckia indica
KEGG pathway bid00361
Organism: Beijerinckia indica (Prokaryotes > Bacteria > Alphaproteobacteria > Beijerinckia)
The steps and any description are KEGG's general ones. This genome's genes are matched to them by orthology.
Class: Metabolism > Xenobiotics biodegradation and metabolism

[Reactions]
* Chloroacetic acid => Glycolate. Chloroacetic acid + H2O <=> Glycolate + Hydrochloric acid (R05287, EC 3.8.1.2, 3.8.1.3). Catalysed by 2-haloacid dehalogenase: Bind_0461, Bind_1310; haloacetate dehalogenase: Bind_0971, Bind_3459.
